Pathway: Lysine degradation - Photobacterium damselae subsp. damselae
KEGG pathway pds00310
Organism: Photobacterium damselae subsp. damselae (Prokaryotes > Bacteria > other Gammaproteobacteria > Photobacterium)
The steps and any description are KEGG's general ones. This genome's genes are matched to them by orthology.
Class: Metabolism > Amino acid metabolism

Reactions:
* 5-Oxopentanoate <=> Glutarate. 5-Oxopentanoate + NAD+ + H2O <=> Glutarate + NADH + H+ (R02401, EC 1.2.1.20). Catalysed by succinate-semialdehyde dehydrogenase / glutarate-semialdehyde dehydrogenase: gabD (CAY62_08580).
* Crotonoyl-CoA => (S)-3-Hydroxybutanoyl-CoA. (S)-3-Hydroxybutanoyl-CoA <=> Crotonoyl-CoA + H2O (R03026, EC 4.2.1.17). Catalysed by 3-hydroxyacyl-CoA dehydrogenase / enoyl-CoA hydratase / 3-hydroxybutyryl-CoA epimerase: CAY62_03745; 3-hydroxyacyl-CoA dehydrogenase / enoyl-CoA hydratase / 3-hydroxybutyryl-CoA epimerase / enoyl-CoA isomerase: CAY62_14080.
* (S)-3-Hydroxybutanoyl-CoA <=> Acetoacetyl-CoA. (S)-3-Hydroxybutanoyl-CoA + NAD+ <=> Acetoacetyl-CoA + NADH + H+ (R01975, EC 1.1.1.35). Catalysed by 3-hydroxyacyl-CoA dehydrogenase / enoyl-CoA hydratase / 3-hydroxybutyryl-CoA epimerase: CAY62_03745; 3-hydroxyacyl-CoA dehydrogenase / enoyl-CoA hydratase / 3-hydroxybutyryl-CoA epimerase / enoyl-CoA isomerase: CAY62_14080.
* Acetoacetyl-CoA => Acetyl-CoA. 2 Acetyl-CoA <=> CoA + Acetoacetyl-CoA (R00238, EC 2.3.1.9). Catalysed by acetyl-CoA C-acetyltransferase: CAY62_04600.
* (R)-2-Hydroxyglutarate <=> 2-Oxoglutarate (R13036, EC 1.1.-.-). Catalysed by (R)-2-hydroxyglutarate dehydrogenase: CAY62_08565.
* [Dihydrolipoyllysine-residue succinyltransferase] S-glutaryldihydrolipoyllysine => Glutaryl-CoA. Glutaryl-CoA + Enzyme N6-(dihydrolipoyl)lysine <=> CoA + [Dihydrolipoyllysine-residue succinyltransferase] S-glutaryldihydrolipoyllysine (R02571, EC 2.3.1.61). Catalysed by 2-oxoglutarate dehydrogenase E2 component (dihydrolipoamide succinyltransferase): CAY62_04155.
* Enzyme N6-(dihydrolipoyl)lysine => Enzyme N6-(lipoyl)lysine. Enzyme N6-(dihydrolipoyl)lysine + NAD+ <=> Enzyme N6-(lipoyl)lysine + NADH + H+ (R07618, EC 1.8.1.4). Catalysed by dihydrolipoyl dehydrogenase: CAY62_12195, CAY62_13200.
* L-Lysine => Cadaverine. L-Lysine <=> Cadaverine + CO2 (R00462, EC 4.1.1.18). Catalysed by lysine decarboxylase: CAY62_01575.
